# Virion - Hepatitis viruses - Anneissia japonica (feather star)
KEGG pathway ajc03272
Organism: Anneissia japonica (feather star) (Eukaryotes > Animals > other Deuterostomes > Echinoderms)
The steps and any description are KEGG's general ones. This genome's genes are matched to them by orthology.
Class: Genetic Information Processing > Information processing in viruses

[Genes]
117108009: programmed cell death 6-interacting protein-like isoform X1 [K12200]
117114908: IST1 homolog isoform X1 [K19476]
117123473: charged multivesicular body protein 1a-like [K12197]
117123474: charged multivesicular body protein 1a-like [K12197]
117108967: charged multivesicular body protein 1b-like isoform X1 [K12197]
117116365: charged multivesicular body protein 4b-like [K12194]
117110825: vacuolar protein sorting-associated protein 4B-like isoform X1 [K12196]
117121668: vacuolar protein sorting-associated protein 4A-like isoform X1 [K12196]
117121727: vacuolar protein sorting-associated protein 4B-like [K12196]
117114082: tumor susceptibility gene 101 protein-like [K12183]
117122832: tumor susceptibility gene 101 protein-like [K12183]
